Target: Map6
Organism: Mus musculus (translated from human by orthology)
Evidence: text mining, prediction, high-throughput screens or automatic expansion of pathway diagrams; not curated as such by hand
Identifier: Q7TSJ2
Protein name: Microtubule-associated protein 6

Text-mined or predicted regulation:
- Transcription factors without a cited paper, each regulates transcription of Map6: Cebpa, Ctcf, E2f4, Egr1, Fos, Foxa1, Gata2, Hnf4a, Prdm14, Stat1, Znf263 [PAZAR, DoRothEA confidence D]; Mbd2 [ReMap, DoRothEA confidence D]